Regulon: Potri.003G106500 targets
Species: Populus trichocarpa
Database: PlantRegMap
Method: promoter scan with the factor's binding motif, no further support

Genes with the motif in their promoter (844):
Potri.001G002700, Potri.001G003400, Potri.001G007000, Potri.001G010300, Potri.001G022500, Potri.001G025100, Potri.001G035500, Potri.001G040100, Potri.001G041200, Potri.001G041800, Potri.001G042700, Potri.001G043000, Potri.001G051600, Potri.001G053600, Potri.001G054500, Potri.001G054900, Potri.001G075800, Potri.001G076800, Potri.001G101500, Potri.001G105100, Potri.001G116400, Potri.001G121100, Potri.001G121600, Potri.001G125200, Potri.001G127000,
Potri.001G132300, Potri.001G134100, Potri.001G136500, Potri.001G138800, Potri.001G141600, Potri.001G143800, Potri.001G145700, Potri.001G171600, Potri.001G173800, Potri.001G178900, Potri.001G182300, Potri.001G190800, Potri.001G194800, Potri.001G195800, Potri.001G196300, Potri.001G210100, Potri.001G216500, Potri.001G221400, Potri.001G225000, Potri.001G225100, Potri.001G227200, Potri.001G235900, Potri.001G249600, Potri.001G250100, Potri.001G252600,
Potri.001G256000, Potri.001G260900, Potri.001G267300, Potri.001G268500, Potri.001G268900, Potri.001G282500, Potri.001G285800, Potri.001G289000, Potri.001G296200, Potri.001G296400, Potri.001G296700, Potri.001G302200, Potri.001G317400, Potri.001G324800, Potri.001G334200, Potri.001G335000, Potri.001G342700, Potri.001G349100, Potri.001G349500, Potri.001G355200, Potri.001G358800, Potri.001G361700, Potri.001G361900, Potri.001G367500, Potri.001G374900,
Potri.001G387600, Potri.001G393800, Potri.001G396500, Potri.001G399700, Potri.001G399800, Potri.001G404400, Potri.001G423300, Potri.001G431000, Potri.001G436400, Potri.001G436700, Potri.001G452000, Potri.001G465400, Potri.001G472600, Potri.002G002200, Potri.002G004000, Potri.002G008900, Potri.002G009100, Potri.002G022100, Potri.002G022300, Potri.002G022800, Potri.002G027900, Potri.002G028700, Potri.002G034000, Potri.002G035700, Potri.002G038700,
Potri.002G040100, Potri.002G041500, Potri.002G041900, Potri.002G043000, Potri.002G059900, Potri.002G063700, Potri.002G072100, Potri.002G072400, Potri.002G072900, Potri.002G073600, Potri.002G077700, Potri.002G080100, Potri.002G082700, Potri.002G087400, Potri.002G091200, Potri.002G091900, Potri.002G092100, Potri.002G093500, Potri.002G096500, Potri.002G103200, Potri.002G108500, Potri.002G112600, Potri.002G118300, Potri.002G118400, Potri.002G120600,
Potri.002G126700, Potri.002G130400, Potri.002G139700, Potri.002G141100, Potri.002G142400, Potri.002G145800, Potri.002G150500, Potri.002G151400, Potri.002G161900, Potri.002G163100, Potri.002G171900, Potri.002G181400, Potri.002G182800, Potri.002G185400, Potri.002G186400, Potri.002G186600, Potri.002G190400, Potri.002G191900, Potri.002G194900, Potri.002G195500, Potri.002G197900, Potri.002G201500, Potri.002G203400, Potri.002G206100, Potri.002G214100,
Potri.002G218100, Potri.002G222200, Potri.002G228200, Potri.002G232800, Potri.002G235000, Potri.002G246600, Potri.002G246900, Potri.002G256000, Potri.002G262000, Potri.002G262800, Potri.002G263300, Potri.003G008700, Potri.003G012300, Potri.003G012500, Potri.003G013500, Potri.003G021800, Potri.003G035700, Potri.003G045000, Potri.003G051100, Potri.003G055000, Potri.003G057100, Potri.003G057200, Potri.003G058400, Potri.003G060100, Potri.003G062400,
Potri.003G064100, Potri.003G066900, Potri.003G067700, Potri.003G069400, Potri.003G069500, Potri.003G072300, Potri.003G082400, Potri.003G082500, Potri.003G086100, Potri.003G086400, Potri.003G090800, Potri.003G091000, Potri.003G095300, Potri.003G098200, Potri.003G099800, Potri.003G100700, Potri.003G106600, Potri.003G108800, Potri.003G118000, Potri.003G118300, Potri.003G119000, Potri.003G119600, Potri.003G120800, Potri.003G122800, Potri.003G129400,
Potri.003G133600, Potri.003G138400, Potri.003G142100, Potri.003G143900, Potri.003G146800, Potri.003G150700, Potri.003G165900, Potri.003G168400, Potri.003G169700, Potri.003G170000, Potri.003G173600, Potri.003G175900, Potri.003G180300, Potri.003G192300, Potri.003G200600, Potri.003G207400, Potri.003G209600, Potri.003G212400, Potri.003G218400, Potri.003G222200, Potri.004G018300, Potri.004G020600, Potri.004G022700, Potri.004G033300, Potri.004G038000,
Potri.004G044000, Potri.004G048600, Potri.004G050300, Potri.004G059300, Potri.004G059400, Potri.004G070500, Potri.004G071600, Potri.004G092800, Potri.004G096400, Potri.004G098500, Potri.004G098800, Potri.004G103200, Potri.004G107500, Potri.004G107600, Potri.004G107700, Potri.004G112300, Potri.004G115500, Potri.004G127700, Potri.004G138600, Potri.004G143500, Potri.004G149200, Potri.004G156100, Potri.004G175400, Potri.004G176100, Potri.004G186500,
Potri.004G186600, Potri.004G187700, Potri.004G192900, Potri.004G195600, Potri.004G196800, Potri.004G198300, Potri.004G202400, Potri.004G209000, Potri.004G210200, Potri.004G214300, Potri.004G216300, Potri.004G227300, Potri.005G002100, Potri.005G003600, Potri.005G009100, Potri.005G015800, Potri.005G033700, Potri.005G049600, Potri.005G065800, Potri.005G069500, Potri.005G071800, Potri.005G084800, Potri.005G086800, Potri.005G094900, Potri.005G098400,
Potri.005G101600, Potri.005G102700, Potri.005G109100, Potri.005G115100, Potri.005G126100, Potri.005G130100, Potri.005G135300, Potri.005G137500, Potri.005G138500, Potri.005G147800, Potri.005G151500, Potri.005G157600, Potri.005G171200, Potri.005G172900, Potri.005G176400, Potri.005G178000, Potri.005G179000, Potri.005G183700, Potri.005G185700, Potri.005G197500, Potri.005G198500, Potri.005G198900, Potri.005G202800, Potri.005G213700, Potri.005G236600,
Potri.005G238800, Potri.005G239600, Potri.005G244700, Potri.005G251000, Potri.006G004800, Potri.006G017000, Potri.006G019200, Potri.006G026900, Potri.006G028300, Potri.006G028900, Potri.006G029200, Potri.006G030600, Potri.006G033300, Potri.006G047100, Potri.006G055900, Potri.006G057800, Potri.006G058900, Potri.006G072000, Potri.006G083000, Potri.006G092400, Potri.006G099200, Potri.006G103500, Potri.006G117300, Potri.006G117900, Potri.006G120100,
Potri.006G127000, Potri.006G128800, Potri.006G130700, Potri.006G132200, Potri.006G134900, Potri.006G137700, Potri.006G139600, Potri.006G148200, Potri.006G150500, Potri.006G153000, Potri.006G154700, Potri.006G157700, Potri.006G158600, Potri.006G165100, Potri.006G166300, Potri.006G167900, Potri.006G174500, Potri.006G175500, Potri.006G179100, Potri.006G180500, Potri.006G181500, Potri.006G183800, Potri.006G193500, Potri.006G198300, Potri.006G199500,
Potri.006G207000, Potri.006G213300, Potri.006G220300, Potri.006G226400, Potri.006G257300, Potri.006G263800, Potri.006G264000, Potri.006G267600, Potri.006G271500, Potri.006G276900, Potri.007G000600, Potri.007G011200, Potri.007G022700, Potri.007G035000, Potri.007G040400, Potri.007G044300, Potri.007G056000, Potri.007G061700, Potri.007G062100, Potri.007G068500, Potri.007G074000, Potri.007G081000, Potri.007G087900, Potri.007G107900, Potri.007G115800,
Potri.007G122700, Potri.007G127800, Potri.007G135800, Potri.008G003500, Potri.008G005800, Potri.008G021800, Potri.008G034800, Potri.008G037300, Potri.008G039300, Potri.008G048200, Potri.008G052500, Potri.008G058100, Potri.008G059800, Potri.008G061100, Potri.008G066500, Potri.008G070500, Potri.008G072200, Potri.008G072700, Potri.008G078800, Potri.008G088600, Potri.008G090300, Potri.008G100500, Potri.008G102000, Potri.008G117300, Potri.008G119700,
Potri.008G120100, Potri.008G129700, Potri.008G130700, Potri.008G131300, Potri.008G134200, Potri.008G135900, Potri.008G164400, Potri.008G166000, Potri.008G173100, Potri.008G179700, Potri.008G188900, Potri.008G190900, Potri.008G195900, Potri.008G209200, Potri.008G211400, Potri.008G211700, Potri.008G213700, Potri.008G214300, Potri.008G216800, Potri.008G217100, Potri.009G000800, Potri.009G003900, Potri.009G004500, Potri.009G006800, Potri.009G015000,
Potri.009G017000, Potri.009G018600, Potri.009G021500, Potri.009G027400, Potri.009G030400, Potri.009G032700, Potri.009G037300, Potri.009G039500, Potri.009G043600, Potri.009G043700, Potri.009G046800, Potri.009G053900, Potri.009G056700, Potri.009G060000, Potri.009G067900, Potri.009G069100, Potri.009G070600, Potri.009G072400, Potri.009G074400, Potri.009G078100, Potri.009G080000, Potri.009G080500, Potri.009G081200, Potri.009G084300, Potri.009G086400,
Potri.009G087100, Potri.009G090400, Potri.009G101500, Potri.009G101800, Potri.009G106100, Potri.009G110100, Potri.009G115500, Potri.009G119200, Potri.009G121700, Potri.009G124000, Potri.009G133600, Potri.009G134800, Potri.009G136700, Potri.009G149200, Potri.009G159200, Potri.009G159600, Potri.009G160100, Potri.009G163200, Potri.010G002100, Potri.010G011900, Potri.010G014400, Potri.010G042100, Potri.010G048200, Potri.010G050400, Potri.010G054600,
Potri.010G057100, Potri.010G059700, Potri.010G064300, Potri.010G072600, Potri.010G087700, Potri.010G089800, Potri.010G089900, Potri.010G092200, Potri.010G092500, Potri.010G103800, Potri.010G106100, Potri.010G108000, Potri.010G109200, Potri.010G115800, Potri.010G116300, Potri.010G120700, Potri.010G125700, Potri.010G129500, Potri.010G138500, Potri.010G148300, Potri.010G150600, Potri.010G153900, Potri.010G154700, Potri.010G159300, Potri.010G161900,
Potri.010G167500, Potri.010G171600, Potri.010G197900, Potri.010G198000, Potri.010G202400, Potri.010G203300, Potri.010G208200, Potri.010G213600, Potri.010G213800, Potri.010G216800, Potri.010G221100, Potri.010G225700, Potri.010G229200, Potri.010G233200, Potri.010G237400, Potri.010G237500, Potri.010G238400, Potri.010G243800, Potri.010G254600, Potri.011G015400, Potri.011G015800, Potri.011G015900, Potri.011G018700, Potri.011G022300, Potri.011G024100,
Potri.011G039200, Potri.011G041700, Potri.011G044400, Potri.011G051900, Potri.011G052400, Potri.011G052900, Potri.011G067600, Potri.011G072200, Potri.011G073800, Potri.011G082500, Potri.011G084300, Potri.011G087000, Potri.011G096000, Potri.011G106700, Potri.011G107900, Potri.011G108100, Potri.011G113000, Potri.011G121900, Potri.011G123300, Potri.011G124700, Potri.011G127000, Potri.011G128200, Potri.011G130500, Potri.011G130700, Potri.011G132800,
Potri.011G140200, Potri.011G143600, Potri.011G145500, Potri.011G145600, Potri.011G146100, Potri.011G152200, Potri.011G163500, Potri.011G165100, Potri.012G003200, Potri.012G006500, Potri.012G007000, Potri.012G007500, Potri.012G024400, Potri.012G029100, Potri.012G037900, Potri.012G043700, Potri.012G049800, Potri.012G055000, Potri.012G062000, Potri.012G090500, Potri.012G090800, Potri.012G091300, Potri.012G091500, Potri.012G093900, Potri.012G094300,
Potri.012G100200, Potri.012G104100, Potri.012G108900, Potri.012G125200, Potri.012G131800, Potri.012G136100, Potri.012G137600, Potri.012G138300, Potri.012G139800, Potri.012G141300, Potri.012G143500, Potri.013G003400, Potri.013G008600, Potri.013G021600, Potri.013G035100, Potri.013G047300, Potri.013G052300, Potri.013G056500, Potri.013G061200, Potri.013G076300, Potri.013G077100, Potri.013G078200, Potri.013G091000, Potri.013G098900, Potri.013G107600,
Potri.013G116900, Potri.013G129800, Potri.013G155600, Potri.013G160400, Potri.014G005000, Potri.014G006700, Potri.014G007300, Potri.014G008300, Potri.014G009900, Potri.014G010500, Potri.014G011800, Potri.014G013900, Potri.014G035700, Potri.014G044100, Potri.014G049300, Potri.014G055200, Potri.014G063000, Potri.014G066300, Potri.014G072900, Potri.014G083800, Potri.014G088900, Potri.014G089600, Potri.014G090500, Potri.014G090600, Potri.014G091200,
Potri.014G094400, Potri.014G096100, Potri.014G100300, Potri.014G106000, Potri.014G112700, Potri.014G115400, Potri.014G115500, Potri.014G116800, Potri.014G117600, Potri.014G118000, Potri.014G120100, Potri.014G122200, Potri.014G123800, Potri.014G124900, Potri.014G127100, Potri.014G131400, Potri.014G132300, Potri.014G136300, Potri.014G137700, Potri.014G138500, Potri.014G139600, Potri.014G141900, Potri.014G143400, Potri.014G146300, Potri.014G148200,
Potri.014G159100, Potri.014G160000, Potri.014G170300, Potri.014G172800, Potri.014G178300, Potri.014G179800, Potri.014G192800, Potri.014G196900, Potri.015G008400, Potri.015G012400, Potri.015G013800, Potri.015G022400, Potri.015G026300, Potri.015G029000, Potri.015G029700, Potri.015G029800, Potri.015G030800, Potri.015G039800, Potri.015G050000, Potri.015G057700, Potri.015G060900, Potri.015G069000, Potri.015G069100, Potri.015G074100, Potri.015G074200,
Potri.015G079800, Potri.015G082900, Potri.015G087100, Potri.015G089300, Potri.015G089500, Potri.015G102400, Potri.015G108600, Potri.015G108900, Potri.015G109200, Potri.015G126900, Potri.015G129300, Potri.015G130700, Potri.015G133900, Potri.015G135500, Potri.015G135700, Potri.015G135800, Potri.015G136400, Potri.015G137900, Potri.015G138500, Potri.015G146300, Potri.015G148500, Potri.016G002600, Potri.016G005400, Potri.016G008700, Potri.016G012500,
Potri.016G019400, Potri.016G025500, Potri.016G030100, Potri.016G031400, Potri.016G033100, Potri.016G034500, Potri.016G034700, Potri.016G043000, Potri.016G043100, Potri.016G046200, Potri.016G046400, Potri.016G046800, Potri.016G055200, Potri.016G058000, Potri.016G064100, Potri.016G065700, Potri.016G068900, Potri.016G083600, Potri.016G097000, Potri.016G100100, Potri.016G101700, Potri.016G103300, Potri.016G110300, Potri.016G116900, Potri.016G117900,
Potri.016G128200, Potri.016G139800, Potri.016G140000, Potri.016G144000, Potri.017G010200, Potri.017G011800, Potri.017G012600, Potri.017G014400, Potri.017G024000, Potri.017G025800, Potri.017G030900, Potri.017G031400, Potri.017G034200, Potri.017G041000, Potri.017G051700, Potri.017G057500, Potri.017G058100, Potri.017G062400, Potri.017G065000, Potri.017G071200, Potri.017G077500, Potri.017G077800, Potri.017G080900, Potri.017G081400, Potri.017G081500,
Potri.017G083700, Potri.017G085200, Potri.017G090300, Potri.017G091900, Potri.017G093600, Potri.017G094500, Potri.017G102500, Potri.017G108300, Potri.017G108400, Potri.017G108500, Potri.017G114000, Potri.017G117800, Potri.017G125400, Potri.017G126700, Potri.017G140100, Potri.018G001600, Potri.018G002500, Potri.018G013900, Potri.018G038600, Potri.018G062600, Potri.018G065900, Potri.018G070300, Potri.018G074200, Potri.018G079100, Potri.018G083200,
Potri.018G085600, Potri.018G087700, Potri.018G099200, Potri.018G103400, Potri.018G105100, Potri.018G105200, Potri.018G106500, Potri.018G108500, Potri.018G112800, Potri.018G139000, Potri.019G002200, Potri.019G014300, Potri.019G017900, Potri.019G021600, Potri.019G023000, Potri.019G023900, Potri.019G031400, Potri.019G033200, Potri.019G037900, Potri.019G038100, Potri.019G043000, Potri.019G049200, Potri.019G050400, Potri.019G051300, Potri.019G052600,
Potri.019G062300, Potri.019G068000, Potri.019G068300, Potri.019G118200, Potri.019G120500, Potri.T002500, Potri.T003000, Potri.T007900, Potri.T012500, Potri.T013100, Potri.T033200, Potri.T034400, Potri.T039900, Potri.T051300, Potri.T058100, Potri.T064400, Potri.T069200, Potri.T070300, Potri.T070500, Potri.T070700, Potri.T070800, Potri.T071300, Potri.T074800, Potri.T100200, Potri.T101800,
Potri.T102400, Potri.T108100, Potri.T110900, Potri.T111300, Potri.T113400, Potri.T115600, Potri.T118200, Potri.T118300, Potri.T123200, Potri.T126900, Potri.T131100, Potri.T132600, Potri.T137400, Potri.T141600, Potri.T146200, Potri.T148600, Potri.T152600, Potri.T164800, Potri.T164900
